Glycerophospholipid metabolism in Fusicatenibacter saccharivorans ERR1022437 (part 1 of 2)
Subsystem of AGORA2 Fusicatenibacter saccharivorans ERR1022437, a genome-scale metabolic model of Fusicatenibacter saccharivorans ERR1022437, version 2.01. It holds 160 reactions and 23 genes.

1. anteisoheptadecanoyl-UDP-glucosyltransferase (monoglucosyl)
   1,2-Dianteisoheptadecanoyl-sn-glycerol + UDPglucose <=> H+ + Monoglucosyl-1,2 dianteisoheptadecanoylglycerol + UDP  (cytosol)
   Genes: ERR1022437.contigs.RAST.CDS.3483

2. anteisoheptadecanoyl-UDP-glucosyltransferase (diglucosyl)
   Monoglucosyl-1,2 dianteisoheptadecanoylglycerol + UDPglucose <=> Diglucosyl-1,2 dianteisoheptadecanoylglycerol + H+ + UDP  (cytosol)
   Genes: ERR1022437.contigs.RAST.CDS.3483

3. 14-methyl-hexa-decanoyl-ACP[acyl-carrier-protein] transferase, EC 2.3.1.180
   14-methyl-hexa-decanoyl-ACP + CoA <=> acyl carrier protein + fa12coa,Anteiso-C17:0 CoA Anteisoheptadecanoyl-CoA  (cytosol)
   Genes: ERR1022437.contigs.RAST.CDS.1758

4. 2-methylbutanoyl-CoA[acyl-carrier-protein] transferase, EC 2.3.1.180
   2-methylbutanoyl-CoA(4-) + acyl carrier protein <=> 2-methylbutanoyl-ACP,2-methylbutyryl-ACP + CoA  (cytosol)
   Genes: ERR1022437.contigs.RAST.CDS.1758

5. 12-methyl-tetra-decanoyl-ACP[acyl-carrier-protein] transferase, EC 2.3.1.180
   12-methyl-tetra-decanoyl-ACP + CoA <=> acyl carrier protein + fa4coa,Anteiso-C15:0 CoA Anteisopentadecanoyl-CoA  (cytosol)
   Genes: ERR1022437.contigs.RAST.CDS.1758

6. 2-methylpropionyl-CoA[acyl-carrier-protein] transferase, EC 2.3.1.180
   acyl carrier protein + isobutyryl-CoA(4-) <=> 2-methylpropionyl-ACP,isobutyryl-ACP + CoA  (cytosol)
   Genes: ERR1022437.contigs.RAST.CDS.1758

7. 14-methyl-pentadecanoyl-ACP[acyl-carrier-protein] transferase, EC 2.3.1.180
   14-methyl-pentadecanoyl-ACP + CoA <=> acyl carrier protein + fa6coa,Iso-C16:0 CoA Isohexadecanoyl-CoA  (cytosol)
   Genes: ERR1022437.contigs.RAST.CDS.1758

8. 15-methyl-hexa-decanoyl-ACP[acyl-carrier-protein] transferase, EC 2.3.1.180
   15-methyl-hexa-decanoyl-ACP + CoA <=> acyl carrier protein + fa11coa, Iso-C17:0 CoA Isoheptadecanoyl-CoA  (cytosol)
   Genes: ERR1022437.contigs.RAST.CDS.1758

9. 13-methyl-tetra-decanoyl-ACP[acyl-carrier-protein] transferase, EC 2.3.1.180
   13-methyl-tetra-decanoyl-ACP + CoA <=> acyl carrier protein + fa3coa,Iso-C15:0 CoA Isopentadecanoyl-CoA  (cytosol)
   Genes: ERR1022437.contigs.RAST.CDS.1758

10. 12-methyl-tridecanoyl-ACP[acyl-carrier-protein] transferase, EC 2.3.1.180
   12-methyl-tridecanoyl-ACP + CoA <=> acyl carrier protein + fa1coa,Iso-C14:0 CoA Isotetradecanoyl-CoA  (cytosol)
   Genes: ERR1022437.contigs.RAST.CDS.1758

11. 3-methylbutanoyl-CoA[acyl-carrier-protein] transferase, EC 2.3.1.180
   acyl carrier protein + Isovaleryl-CoA <=> 3-methylbutanoyl-ACP,isovaleryl-ACP + CoA  (cytosol)
   Genes: ERR1022437.contigs.RAST.CDS.1758

12. hexadecanoyl-ACP[acyl-carrier-protein] transferase, EC 2.3.1.180
   CoA + Palmitoyl-ACP (n-C16:0ACP) <=> acyl carrier protein + Palmitoyl-CoA (n-C16:0CoA)  (cytosol)
   Genes: ERR1022437.contigs.RAST.CDS.1758

13. stearyl-ACP[acyl-carrier-protein] transferase, EC 2.3.1.180
   CoA + Octadecanoyl-ACP (n-C18:0ACP) <=> acyl carrier protein + Stearoyl-CoA (n-C18:0CoA)  (cytosol)
   Genes: ERR1022437.contigs.RAST.CDS.1758

14. tetradecanoyl-ACP[acyl-carrier-protein] transferase, EC 2.3.1.180
   CoA + Myristoyl-ACP (n-C14:0ACP) <=> acyl carrier protein + Tetradecanoyl-CoA (n-C14:0CoA)  (cytosol)
   Genes: ERR1022437.contigs.RAST.CDS.1758

15. myristoyl-1-acylglycerol-3-phosphate O-acyltransferase, EC 2.3.1.51
   1-tetradecanoyl-sn-glycerol 3-phosphate + Tetradecanoyl-CoA (n-C14:0CoA) => CoA + 1,2-ditetradecanoyl-sn-glycerol 3-phosphate  (cytosol)
   Genes: ERR1022437.contigs.RAST.CDS.195 or ERR1022437.contigs.RAST.CDS.3439

16. CDP-diacylglycerol synthetase (n-C14:0), EC 2.7.7.41
   CTP + H+ + 1,2-ditetradecanoyl-sn-glycerol 3-phosphate => CDP-1,2-ditetradecanoylglycerol + Diphosphate  (cytosol)
   Genes: ERR1022437.contigs.RAST.CDS.2971

17. Phosphatidylglycerol synthase (n-C14:0), EC 2.7.8.5
   CDP-1,2-ditetradecanoylglycerol + Glycerol 3-phosphate => CMP + H+ + Phosphatidylglycerophosphate (ditetradecanoyl, n-C14:0)  (cytosol)
   Genes: ERR1022437.contigs.RAST.CDS.2390

18. Phosphatidylserine syntase (n-C14:0), EC 2.7.8.8
   CDP-1,2-ditetradecanoylglycerol + L-serine => CMP + H+ + phosphatidylserine (ditetradecanoyl, n-C14:0)  (cytosol)
   Genes: ERR1022437.contigs.RAST.CDS.2376

19. Phosphatidylserine decarboxylase (n-C14:0), EC 4.1.1.65
   H+ + phosphatidylserine (ditetradecanoyl, n-C14:0) => CO2 + phosphatidylethanolamine (ditetradecanoyl, n-C14:0)  (cytosol)
   Genes: ERR1022437.contigs.RAST.CDS.2377

20. stearoyl-1-acylglycerol-3-phosphate O-acyltransferase, EC 2.3.1.51
   1-octadecanoyl-sn-glycerol 3-phosphate + Stearoyl-CoA (n-C18:0CoA) => CoA + 1,2-dioctadecanoyl-sn-glycerol 3-phosphate  (cytosol)
   Genes: ERR1022437.contigs.RAST.CDS.3439 or ERR1022437.contigs.RAST.CDS.195

21. CDP-diacylglycerol synthetase (n-C18:0), EC 2.7.7.41
   CTP + H+ + 1,2-dioctadecanoyl-sn-glycerol 3-phosphate => CDP-1,2-dioctadecanoylglycerol + Diphosphate  (cytosol)
   Genes: ERR1022437.contigs.RAST.CDS.2971

22. Phosphatidylglycerol synthase (n-C18:0), EC 2.7.8.5
   CDP-1,2-dioctadecanoylglycerol + Glycerol 3-phosphate => CMP + H+ + Phosphatidylglycerophosphate (dioctadecanoyl, n-C18:0)  (cytosol)
   Genes: ERR1022437.contigs.RAST.CDS.2390

23. phosphatidylglycerol phosphate phosphatase (n-C18:0), EC 3.1.3.27
   H2O + Phosphatidylglycerophosphate (dioctadecanoyl, n-C18:0) => Phosphatidylglycerol (dioctadecanoyl, n-C18:0) + phosphate  (cytosol)

24. stearoyl-cardiolipin synthase, EC 2.7.8.-
   2 Phosphatidylglycerol (dioctadecanoyl, n-C18:0) <=> cardiolipin (tetraoctadecanoyl, n-C18:0) + Glycerol  (cytosol)
   Genes: ERR1022437.contigs.RAST.CDS.65 or ERR1022437.contigs.RAST.CDS.2872

25. myristoyl-cardiolipin synthase, EC 2.7.8.-
   2 Phosphatidylglycerol (ditetradecanoyl, n-C14:0) <=> cardiolipin (tetratetradecanoyl, n-C14:0) + Glycerol  (cytosol)
   Genes: ERR1022437.contigs.RAST.CDS.2872 or ERR1022437.contigs.RAST.CDS.65

26. palmitoyl-cardiolipin synthase, EC 2.7.8.-
   2 Phosphatidylglycerol (dihexadecanoyl, n-C16:0) <=> cardiolipin (tetrahexadecanoyl, n-C16:0) + Glycerol  (cytosol)
   Genes: ERR1022437.contigs.RAST.CDS.65 or ERR1022437.contigs.RAST.CDS.2872

27. anteisopentadecanoyl-cardiolipin synthase, EC 2.7.8.-
   2 Phosphatidylglycerol (12-methyl-tetradecanoyl, anteiso-C15) <=> cardiolipin (12-methyl-tetradecanoyl, anteiso-C15) + Glycerol  (cytosol)
   Genes: ERR1022437.contigs.RAST.CDS.65 or ERR1022437.contigs.RAST.CDS.2872

28. anteisoheptadecanoyl-cardiolipin synthase, EC 2.7.8.-
   2 Phosphatidylglycerol (14-methyl-hexadecanoyl, anteiso-C17) <=> cardiolipin (14-methyl-hexadecanoyl, anteiso-C17) + Glycerol  (cytosol)
   Genes: ERR1022437.contigs.RAST.CDS.2872 or ERR1022437.contigs.RAST.CDS.65

29. isotetradecanoyl-cardiolipin synthase, EC 2.7.8.-
   2 Phosphatidylglycerol (12-methyltridecanoyl, iso-C14) <=> cardiolipin (12-methyl-tridecanoyl, iso-C14) + Glycerol  (cytosol)
   Genes: ERR1022437.contigs.RAST.CDS.65 or ERR1022437.contigs.RAST.CDS.2872

30. isopentadecanoyl-cardiolipin synthase, EC 2.7.8.-
   2 Phosphatidylglycerol (13-methyltetradecanoyl, iso-C15) <=> cardiolipin (13-methyl-tetradecanoyl, iso-C15) + Glycerol  (cytosol)
   Genes: ERR1022437.contigs.RAST.CDS.65 or ERR1022437.contigs.RAST.CDS.2872

31. isohexadecanoyl-cardiolipin synthase, EC 2.7.8.-
   2 Phosphatidylglycerol (14-methylpentadecanoyl, iso-C16) <=> cardiolipin (14-methyl-pentadecanoyl, iso-C16) + Glycerol  (cytosol)
   Genes: ERR1022437.contigs.RAST.CDS.2872 or ERR1022437.contigs.RAST.CDS.65

32. isoheptadecanoyl-cardiolipin synthase, EC 2.7.8.-
   2 Phosphatidylglycerol (15-methyl-hexadecanoyl, iso-C17) <=> cardiolipin (15-methyl-hexadecanoyl, iso-C17) + Glycerol  (cytosol)
   Genes: ERR1022437.contigs.RAST.CDS.65 or ERR1022437.contigs.RAST.CDS.2872

33. Glycerol dehydrogenase, EC 1.1.1.6
   Glycerol + NAD+ => glycerone + H+ + NADH  (cytosol)
   Genes: ERR1022437.contigs.RAST.CDS.3011

34. Glycerol Kinase, EC 2.7.1.30
   ATP + Glycerol => ADP + Glycerol 3-phosphate + H+  (cytosol)
   Genes: ERR1022437.contigs.RAST.CDS.3533 or ERR1022437.contigs.RAST.CDS.2174

35. glycerol-3-phosphate acyltransferase (C12:0), EC 2.3.1.15
   Dodecanoyl-ACP (n-C12:0ACP) + Glycerol 3-phosphate => 1-acyl-sn-glycerol 3-phosphate(2-) + acyl carrier protein  (cytosol)
   Genes: (ERR1022437.contigs.RAST.CDS.2951 or ERR1022437.contigs.RAST.CDS.3484) and ERR1022437.contigs.RAST.CDS.322

36. 1-tetradecanoyl-sn-glycerol 3-phosphate O-acyltransferase (n-C12:0), EC 2.3.1.51
   1-acyl-sn-glycerol 3-phosphate(2-) + Dodecanoyl-ACP (n-C12:0ACP) => acyl carrier protein + 1,2-didodecanoyl-sn-glycerol 3-phosphate  (cytosol)
   Genes: ERR1022437.contigs.RAST.CDS.195 or ERR1022437.contigs.RAST.CDS.3439

37. CDP-diacylglycerol synthetase (n-C12:0), EC 2.7.7.41
   CTP + H+ + 1,2-didodecanoyl-sn-glycerol 3-phosphate => CDP-1,2-didodecanoylglycerol + Diphosphate  (cytosol)
   Genes: ERR1022437.contigs.RAST.CDS.2971

38. Phosphatidylglycerol synthase (n-C12:0), EC 2.7.8.5
   CDP-1,2-didodecanoylglycerol + Glycerol 3-phosphate => CMP + H+ + Phosphatidylglycerophosphate (didodecanoyl, n-C12:0)  (cytosol)
   Genes: ERR1022437.contigs.RAST.CDS.2390

39. Phosphatidylserine syntase (n-C12:0), EC 2.7.8.8
   CDP-1,2-didodecanoylglycerol + L-serine => CMP + H+ + phosphatidylserine (didodecanoyl, n-C12:0)  (cytosol)
   Genes: ERR1022437.contigs.RAST.CDS.2376

40. Phosphatidylserine decarboxylase (n-C12:0), EC 4.1.1.65
   H+ + phosphatidylserine (didodecanoyl, n-C12:0) => CO2 + phosphatidylethanolamine (didodecanoyl, n-C12:0)  (cytosol)
   Genes: ERR1022437.contigs.RAST.CDS.2377

41. Lysophospholipase L1 (2-acylglycerophosphotidate, n-C12:0), EC 3.1.1.5
   1-acyl-sn-glycerol 3-phosphate(2-) + H2O => laurate + Glycerol 3-phosphate + H+  (cytosol)
   Genes: ERR1022437.contigs.RAST.CDS.2048 or ERR1022437.contigs.RAST.CDS.2772

42. glycerol-3-phosphate acyltransferase (C14:0), EC 2.3.1.15
   Glycerol 3-phosphate + Myristoyl-ACP (n-C14:0ACP) => 1-tetradecanoyl-sn-glycerol 3-phosphate + acyl carrier protein  (cytosol)
   Genes: (ERR1022437.contigs.RAST.CDS.3484 or ERR1022437.contigs.RAST.CDS.2951) and ERR1022437.contigs.RAST.CDS.322

43. 1-tetradecanoyl-sn-glycerol 3-phosphate O-acyltransferase (n-C14:0), EC 2.3.1.51
   1-tetradecanoyl-sn-glycerol 3-phosphate + Myristoyl-ACP (n-C14:0ACP) => acyl carrier protein + 1,2-ditetradecanoyl-sn-glycerol 3-phosphate  (cytosol)
   Genes: ERR1022437.contigs.RAST.CDS.3439 or ERR1022437.contigs.RAST.CDS.195

44. Lysophospholipase L1 (2-acylglycerophosphotidate, n-C14:0), EC 3.1.1.5
   1-tetradecanoyl-sn-glycerol 3-phosphate + H2O => Glycerol 3-phosphate + H+ + tetradecanoate (n-C14:0)  (cytosol)
   Genes: ERR1022437.contigs.RAST.CDS.2048 or ERR1022437.contigs.RAST.CDS.2772

45. glycerol-3-phosphate acyltransferase (C14:1), EC 2.3.1.15
   Glycerol 3-phosphate + cis-tetradec-7-enoyl-[acyl-carrier protein] (n-C14:1) => 1-tetradec-7-enoyl-sn-glycerol 3-phosphate + acyl carrier protein  (cytosol)
   Genes: ERR1022437.contigs.RAST.CDS.322 and (ERR1022437.contigs.RAST.CDS.3484 or ERR1022437.contigs.RAST.CDS.2951)

46. 1-tetradec-7-enoyl-sn-glycerol 3-phosphate O-acyltransferase (n-C14:1), EC 2.3.1.51
   1-tetradec-7-enoyl-sn-glycerol 3-phosphate + cis-tetradec-7-enoyl-[acyl-carrier protein] (n-C14:1) => acyl carrier protein + 1,2-ditetradec-7-enoyl-sn-glycerol 3-phosphate  (cytosol)
   Genes: ERR1022437.contigs.RAST.CDS.3439 or ERR1022437.contigs.RAST.CDS.195

47. CDP-diacylglycerol synthetase (n-C14:1), EC 2.7.7.41
   CTP + H+ + 1,2-ditetradec-7-enoyl-sn-glycerol 3-phosphate => CDP-1,2-ditetradec-7-enoylglycerol + Diphosphate  (cytosol)
   Genes: ERR1022437.contigs.RAST.CDS.2971

48. Phosphatidylglycerol synthase (n-C14:1), EC 2.7.8.5
   CDP-1,2-ditetradec-7-enoylglycerol + Glycerol 3-phosphate => CMP + H+ + Phosphatidylglycerophosphate (ditetradec-7-enoyl, n-C14:1)  (cytosol)
   Genes: ERR1022437.contigs.RAST.CDS.2390

49. Phosphatidylserine syntase (n-C14:1), EC 2.7.8.8
   CDP-1,2-ditetradec-7-enoylglycerol + L-serine => CMP + H+ + phosphatidylserine (ditetradec-7-enoyl, n-C14:1)  (cytosol)
   Genes: ERR1022437.contigs.RAST.CDS.2376

50. Phosphatidylserine decarboxylase (n-C14:1), EC 4.1.1.65
   H+ + phosphatidylserine (ditetradec-7-enoyl, n-C14:1) => CO2 + phosphatidylethanolamine (ditetradec-7-enoyl, n-C14:1)  (cytosol)
   Genes: ERR1022437.contigs.RAST.CDS.2377

51. Lysophospholipase L1 (2-acylglycerophosphotidate, n-C14:1), EC 3.1.1.5
   1-tetradec-7-enoyl-sn-glycerol 3-phosphate + H2O => Glycerol 3-phosphate + H+ + tetradecenoate (n-C14:1)  (cytosol)
   Genes: ERR1022437.contigs.RAST.CDS.2048 or ERR1022437.contigs.RAST.CDS.2772

52. glycerol-3-phosphate acyltransferase (C16:0), EC 2.3.1.15
   Glycerol 3-phosphate + Palmitoyl-ACP (n-C16:0ACP) => 1-hexadecanoyl-sn-glycerol 3-phosphate + acyl carrier protein  (cytosol)
   Genes: (ERR1022437.contigs.RAST.CDS.2951 or ERR1022437.contigs.RAST.CDS.3484) and ERR1022437.contigs.RAST.CDS.322

53. palmitoyl-1-acylglycerol-3-phosphate O-acyltransferase, EC 2.3.1.51
   1-hexadecanoyl-sn-glycerol 3-phosphate + Palmitoyl-CoA (n-C16:0CoA) => CoA + 1,2-dihexadecanoyl-sn-glycerol 3-phosphate  (cytosol)
   Genes: ERR1022437.contigs.RAST.CDS.3439 or ERR1022437.contigs.RAST.CDS.195

54. CDP-diacylglycerol synthetase (n-C16:0), EC 2.7.7.41
   CTP + H+ + 1,2-dihexadecanoyl-sn-glycerol 3-phosphate => CDP-1,2-dihexadecanoylglycerol + Diphosphate  (cytosol)
   Genes: ERR1022437.contigs.RAST.CDS.2971

55. Phosphatidylglycerol synthase (n-C16:0), EC 2.7.8.5
   CDP-1,2-dihexadecanoylglycerol + Glycerol 3-phosphate => CMP + H+ + Phosphatidylglycerophosphate (dihexadecanoyl, n-C16:0)  (cytosol)
   Genes: ERR1022437.contigs.RAST.CDS.2390

56. Phosphatidylserine syntase (n-C16:0), EC 2.7.8.8
   CDP-1,2-dihexadecanoylglycerol + L-serine => CMP + H+ + phosphatidylserine (dihexadecanoyl, n-C16:0)  (cytosol)
   Genes: ERR1022437.contigs.RAST.CDS.2376

57. Phosphatidylserine decarboxylase (n-C16:0), EC 4.1.1.65
   H+ + phosphatidylserine (dihexadecanoyl, n-C16:0) => CO2 + phosphatidylethanolamine (dihexadecanoyl, n-C16:0)  (cytosol)
   Genes: ERR1022437.contigs.RAST.CDS.2377

58. 1-hexadecanoyl-sn-glycerol 3-phosphate O-acyltransferase (n-C16:0), EC 2.3.1.51
   1-hexadecanoyl-sn-glycerol 3-phosphate + Palmitoyl-ACP (n-C16:0ACP) => acyl carrier protein + 1,2-dihexadecanoyl-sn-glycerol 3-phosphate  (cytosol)
   Genes: ERR1022437.contigs.RAST.CDS.195 or ERR1022437.contigs.RAST.CDS.3439

59. Lysophospholipase L1 (2-acylglycerophosphotidate, n-C16:0), EC 3.1.1.5
   1-hexadecanoyl-sn-glycerol 3-phosphate + H2O => Glycerol 3-phosphate + H+ + Hexadecanoate (n-C16:0)  (cytosol)
   Genes: ERR1022437.contigs.RAST.CDS.2048 or ERR1022437.contigs.RAST.CDS.2772

60. glycerol-3-phosphate acyltransferase (C16:1), EC 2.3.1.15
   Glycerol 3-phosphate + cis-hexadec-9-enoyl-[acyl-carrier protein] (n-C16:1) => 1-hexadec-9-enoyl-sn-glycerol 3-phosphate + acyl carrier protein  (cytosol)
   Genes: (ERR1022437.contigs.RAST.CDS.3484 or ERR1022437.contigs.RAST.CDS.2951) and ERR1022437.contigs.RAST.CDS.322

61. 1-hexadec-7-enoyl-sn-glycerol 3-phosphate O-acyltransferase (n-C16:1), EC 2.3.1.51
   1-hexadec-9-enoyl-sn-glycerol 3-phosphate + cis-hexadec-9-enoyl-[acyl-carrier protein] (n-C16:1) => acyl carrier protein + 1,2-dihexadec-9-enoyl-sn-glycerol 3-phosphate  (cytosol)
   Genes: ERR1022437.contigs.RAST.CDS.3439 or ERR1022437.contigs.RAST.CDS.195

62. CDP-diacylglycerol synthetase (n-C16:1), EC 2.7.7.41
   CTP + H+ + 1,2-dihexadec-9-enoyl-sn-glycerol 3-phosphate => CDP-1,2-dihexadec-9-enoylglycerol + Diphosphate  (cytosol)
   Genes: ERR1022437.contigs.RAST.CDS.2971

63. Phosphatidylglycerol synthase (n-C16:1), EC 2.7.8.5
   CDP-1,2-dihexadec-9-enoylglycerol + Glycerol 3-phosphate => CMP + H+ + Phosphatidylglycerophosphate (dihexadec-9-enoyl, n-C16:1)  (cytosol)
   Genes: ERR1022437.contigs.RAST.CDS.2390

64. Phosphatidylserine syntase (n-C16:1), EC 2.7.8.8
   CDP-1,2-dihexadec-9-enoylglycerol + L-serine => CMP + H+ + phosphatidylserine (dihexadec-9-enoyl, n-C16:1)  (cytosol)
   Genes: ERR1022437.contigs.RAST.CDS.2376

65. Phosphatidylserine decarboxylase (n-C16:1), EC 4.1.1.65
   H+ + phosphatidylserine (dihexadec-9-enoyl, n-C16:1) => CO2 + phosphatidylethanolamine (dihexadec-9enoyl, n-C16:1)  (cytosol)
   Genes: ERR1022437.contigs.RAST.CDS.2377

66. Lysophospholipase L1 (2-acylglycerophosphotidate, n-C16:1), EC 3.1.1.5
   1-hexadec-9-enoyl-sn-glycerol 3-phosphate + H2O => Glycerol 3-phosphate + H+ + Hexadecenoate (n-C16:1)  (cytosol)
   Genes: ERR1022437.contigs.RAST.CDS.2048 or ERR1022437.contigs.RAST.CDS.2772

67. glycerol-3-phosphate acyltransferase (C18:0), EC 2.3.1.15
   Glycerol 3-phosphate + Octadecanoyl-ACP (n-C18:0ACP) => 1-octadecanoyl-sn-glycerol 3-phosphate + acyl carrier protein  (cytosol)
   Genes: (ERR1022437.contigs.RAST.CDS.3484 or ERR1022437.contigs.RAST.CDS.2951) and ERR1022437.contigs.RAST.CDS.322

68. 1-octadecanoyl-sn-glycerol 3-phosphate O-acyltransferase (n-C18:0), EC 2.3.1.51
   1-octadecanoyl-sn-glycerol 3-phosphate + Octadecanoyl-ACP (n-C18:0ACP) => acyl carrier protein + 1,2-dioctadecanoyl-sn-glycerol 3-phosphate  (cytosol)
   Genes: ERR1022437.contigs.RAST.CDS.195 or ERR1022437.contigs.RAST.CDS.3439

69. Lysophospholipase L1 (2-acylglycerophosphotidate, n-C18:0), EC 3.1.1.5
   1-octadecanoyl-sn-glycerol 3-phosphate + H2O => Glycerol 3-phosphate + H+ + octadecanoate (n-C18:0)  (cytosol)
   Genes: ERR1022437.contigs.RAST.CDS.2048 or ERR1022437.contigs.RAST.CDS.2772

70. glycerol-3-phosphate acyltransferase (C18:1), EC 2.3.1.15
   Glycerol 3-phosphate + cis-octadec-11-enoyl-[acyl-carrier protein] (n-C18:1) => 1-octadec-11-enoyl-sn-glycerol 3-phosphate + acyl carrier protein  (cytosol)
   Genes: (ERR1022437.contigs.RAST.CDS.3484 or ERR1022437.contigs.RAST.CDS.2951) and ERR1022437.contigs.RAST.CDS.322

71. 1-octadec-7-enoyl-sn-glycerol 3-phosphate O-acyltransferase (n-C18:1), EC 2.3.1.51
   1-octadec-11-enoyl-sn-glycerol 3-phosphate + cis-octadec-11-enoyl-[acyl-carrier protein] (n-C18:1) => acyl carrier protein + 1,2-dioctadec-11-enoyl-sn-glycerol 3-phosphate  (cytosol)
   Genes: ERR1022437.contigs.RAST.CDS.3439 or ERR1022437.contigs.RAST.CDS.195

72. CDP-diacylglycerol synthetase (n-C18:1), EC 2.7.7.41
   CTP + H+ + 1,2-dioctadec-11-enoyl-sn-glycerol 3-phosphate => CDP-1,2-dioctadec-11-enoylglycerol + Diphosphate  (cytosol)
   Genes: ERR1022437.contigs.RAST.CDS.2971

73. Phosphatidylglycerol synthase (n-C18:1), EC 2.7.8.5
   CDP-1,2-dioctadec-11-enoylglycerol + Glycerol 3-phosphate => CMP + H+ + Phosphatidylglycerophosphate (dioctadec-11-enoyl, n-C18:1)  (cytosol)
   Genes: ERR1022437.contigs.RAST.CDS.2390

74. Phosphatidylserine syntase (n-C18:1), EC 2.7.8.8
   CDP-1,2-dioctadec-11-enoylglycerol + L-serine => CMP + H+ + phosphatidylserine (dioctadec-11-enoyl, n-C18:1)  (cytosol)
   Genes: ERR1022437.contigs.RAST.CDS.2376

75. Phosphatidylserine decarboxylase (n-C18:1), EC 4.1.1.65
   H+ + phosphatidylserine (dioctadec-11-enoyl, n-C18:1) => CO2 + phosphatidylethanolamine (dioctadec-11-enoyl, n-C18:1)  (cytosol)
   Genes: ERR1022437.contigs.RAST.CDS.2377

76. Lysophospholipase L1 (2-acylglycerophosphotidate, n-C18:1), EC 3.1.1.5
   1-octadec-11-enoyl-sn-glycerol 3-phosphate + H2O => Glycerol 3-phosphate + H+ + octadecenoate (n-C18:1)  (cytosol)
   Genes: ERR1022437.contigs.RAST.CDS.2048 or ERR1022437.contigs.RAST.CDS.2772

77. anteisopentadecanoyl-glycerol-3-phosphate O-acyltransferase, EC 2.3.1.15
   fa4coa,Anteiso-C15:0 CoA Anteisopentadecanoyl-CoA + Glycerol 3-phosphate + H+ => 1-anteisopentadecanoyl-sn-glycerol 3-phosphate (12-methyl-tetradecanoyl, anteiso-C15) + CoA  (cytosol)
   Genes: ERR1022437.contigs.RAST.CDS.322 and (ERR1022437.contigs.RAST.CDS.3484 or ERR1022437.contigs.RAST.CDS.2951)

78. anteisopentadecanoyl-1-acylglycerol-3-phosphate O-acyltransferase, EC 2.3.1.51
   1-anteisopentadecanoyl-sn-glycerol 3-phosphate (12-methyl-tetradecanoyl, anteiso-C15) + fa4coa,Anteiso-C15:0 CoA Anteisopentadecanoyl-CoA => CoA + H+ + 1,2-dianteisopentadecanoyl-sn-glycerol 3-phosphate (12-methyl-tetradecanoyl, anteiso-C15)  (cytosol)
   Genes: ERR1022437.contigs.RAST.CDS.3439 or ERR1022437.contigs.RAST.CDS.195

79. anteisopentadecanoyl-phosphatidate cytidylyltransferase, EC 2.7.7.41
   CTP + H+ + 1,2-dianteisopentadecanoyl-sn-glycerol 3-phosphate (12-methyl-tetradecanoyl, anteiso-C15) => CDP-1,2-dianteisopentadecanoylglycerol (12-methyl-tetradecanoyl, anteiso-C15) + Diphosphate  (cytosol)
   Genes: ERR1022437.contigs.RAST.CDS.2971

80. anteisopentadecanoyl-CDPdiacylglycerolsn-glycerol-3-phosphate 3-phosphatidyltransferase, EC 2.7.8.5
   CDP-1,2-dianteisopentadecanoylglycerol (12-methyl-tetradecanoyl, anteiso-C15) + Glycerol 3-phosphate => CMP + H+ + Phosphatidylglycerophosphate (12-methyl-tetradecanoyl, anteiso-C15)  (cytosol)
   Genes: ERR1022437.contigs.RAST.CDS.2390

81. anteisopentadecanoyl-CDPdiacylglycerol-serine O-phosphatidyltransferase, EC 2.7.8.8
   CDP-1,2-dianteisopentadecanoylglycerol (12-methyl-tetradecanoyl, anteiso-C15) + L-serine => CMP + H+ + Phosphatidylserine (12-methyl-tetradecanoyl, anteiso-C15)  (cytosol)
   Genes: ERR1022437.contigs.RAST.CDS.2376

82. anteisopentadecanoyl-phosphatidylserine decarboxylase, EC 4.1.1.65
   H+ + Phosphatidylserine (12-methyl-tetradecanoyl, anteiso-C15) => CO2 + Phosphatidylethanolamine (12-methyl-tetradecanoyl, anteiso-C15)  (cytosol)
   Genes: ERR1022437.contigs.RAST.CDS.2377

83. anteisoheptadecanoyl-glycerol-3-phosphate O-acyltransferase, EC 2.3.1.15
   fa12coa,Anteiso-C17:0 CoA Anteisoheptadecanoyl-CoA + Glycerol 3-phosphate => 1-anteisoheptadecanoyl-sn-glycerol 3-phosphate (14-methyl-hexadecanoyl, anteiso-C17) + CoA  (cytosol)
   Genes: (ERR1022437.contigs.RAST.CDS.2951 or ERR1022437.contigs.RAST.CDS.3484) and ERR1022437.contigs.RAST.CDS.322

84. anteisoheptadecanoyl-1-acylglycerol-3-phosphate O-acyltransferase, EC 2.3.1.51
   1-anteisoheptadecanoyl-sn-glycerol 3-phosphate (14-methyl-hexadecanoyl, anteiso-C17) + fa12coa,Anteiso-C17:0 CoA Anteisoheptadecanoyl-CoA => CoA + 1,2-dianteisoheptadecanoyl-sn-glycerol 3-phosphate (14-methyl-hexadecanoyl, anteiso-C17)  (cytosol)
   Genes: ERR1022437.contigs.RAST.CDS.3439 or ERR1022437.contigs.RAST.CDS.195